Target: Lpar3
Organism: Rattus norvegicus (translated from human by orthology)
Identifier: A0A8I6A9K7

Regulation collected from pathway and interaction resources:
- Gnai2 (Guanine nucleotide-binding protein G(i) subunit alpha-2) acts on Lpar3 [CellTalkDB, Cellinker, Fantom5, HPRD, Ramilowski2015, connectomeDB2020, iTALK; PMID 10727522]
- Signalling regulators without a cited paper, each acts on Lpar3: Adgre5 [CellPhoneDB]
- Signalling regulators without a cited paper, each activates Lpar3: Arrb1, Grk4, Ppara, Prkacb, Prkar1a, Prkar1b, Prkar2a, Prkar2b, Prkca, Prkcb [Wang]
- Foxp3 regulates transcription of Lpar3 [HTRIdb; PMID 20554955]
- Binding partners, no direction known: A0A8I6A1G8 [Cui2007, Wang]; Aga [Cui2007, Wang]; Apc [Cui2007, Wang]; Asah1 [Cui2007, Wang]; Cd74 [HuRI, IntAct; PMID 32296183]